FAD biosynthesis in Paracidovorax cattleyae

Class: Cofactor biosynthesis. Proteins placed by automatic annotation (unreviewed entries).

Sub-pathway: FAD from FMN
Step 1 of 1: FAD synthase (EC 2.7.7.2); riboflavin kinase (EC 2.7.1.26). Genes: SAMN04489708_105193 (A0A1H0NXX2)
  FMN + ATP + H(+) = FAD + diphosphate [RHEA:17237]
  riboflavin + ATP = FMN + ADP + H(+) [RHEA:14357]
